Carbohydrate-active enzymes of one genome, by CAZy family (locus or protein name [GenBank protein]).
Glycoside Hydrolases (GH) in 52 proteins; GlycosylTransferases (GT) in 46 proteins; Polysaccharide Lyases (PL) in 6 proteins; Carbohydrate Esterases (CE) in 2 proteins; Auxiliary Activitys (AA) in 1 proteins; Carbohydrate-Binding Modules (CBM) in 10 proteins

GH1
  DAPPPG215_13940 [CAI8864147.1]
GH3
  DAPPPG215_11810 (BglX) [CAI8841294.1]
  DAPPPG215_10270 (BglX) [CAI8824927.1]
  DAPPPG215_11095 (BglX) [CAI8833741.1]
  DAPPPG215_12460 (BglX) [CAI8848485.1]
  DAPPPG215_22105 (BglX) [CAI8945971.1]
GH8
  DAPPPG215_05230 [CAI8771309.1]
GH13
  DAPPPG215_12670 (TreY) [CAI8850582.1]
  DAPPPG215_14520 (TreS) [CAI8870236.1]
  DAPPPG215_14525 (AmyA) [CAI8870312.1]
  DAPPPG215_13665 (TreS) [CAI8861206.1]
GH15
  DAPPPG215_15845 (Sga1) [CAI8883492.1]
  DAPPPG215_12715 (Sga1) [CAI8851118.1]
GH17+GT2
  DAPPPG215_07885 [CAI8800640.1]
GH18+CBM12
  DAPPPG215_01625 [CAI8733819.1]
GH19
  DAPPPG215_07280 [CAI8793914.1]
  DAPPPG215_02590 [CAI8744332.1]
  DAPPPG215_26835 [CAI8987803.1]
  DAPPPG215_16565 [CAI8891031.1]
  DAPPPG215_18065 (Gh19) [CAI8905856.1]
GH23
  DAPPPG215_06870 [CAI8789238.1]
  DAPPPG215_11030 (MltE) [CAI8833182.1]
  DAPPPG215_07570 (MltF) [CAI8797058.1]
  DAPPPG215_14935 [CAI8874360.1]
  DAPPPG215_17195 (MltF) [CAI8897504.1]
GH23+CBM50+CBM50+CBM50
  DAPPPG215_10165 [CAI8823885.1]
GH24
  DAPPPG215_27155 [CAI8990257.1]
GH28
  DAPPPG215_08860 [CAI8810745.1]
GH32
  DAPPPG215_04540 [CAI8764273.1]
GH33
  DAPPPG215_19370 [CAI8918978.1]
GH39
  DAPPPG215_10975 [CAI8832582.1]
  DAPPPG215_28240 [CAI8997485.1]
GH68
  DAPPPG215_07540 (LsC) [CAI8796823.1]
  DAPPPG215_04145 (LsC) [CAI8760189.1]
  DAPPPG215_16935 (LsC) [CAI8894793.1]
GH73
  DAPPPG215_19155 (FlgJ) [CAI8916758.1]
GH77
  DAPPPG215_12675 (MalQ) [CAI8850651.1]
GH102
  DAPPPG215_05210 (MltA) [CAI8771071.1]
GH103
  DAPPPG215_24020 (MltB) [CAI8963311.1]
  DAPPPG215_24050 (MltB) [CAI8963556.1]
GH128
  DAPPPG215_12475 [CAI8848591.1]
GH186
  DAPPPG215_28230 (OpgD) [CAI8997408.1]
  DAPPPG215_25815 (OpgG) [CAI8979299.1]
GHnc
  DAPPPG215_08535 [CAI8807461.1]
  DAPPPG215_04110 [CAI8759769.1]
  DAPPPG215_29675 [CAI9008541.1]
  DAPPPG215_29215 [CAI9007888.1]
  DAPPPG215_09435 (MltG) [CAI8816624.1]
  DAPPPG215_24045 (DedD) [CAI8963507.1]
GT2
  DAPPPG215_05480 [CAI8773986.1]
  DAPPPG215_06620 [CAI8786498.1]
  DAPPPG215_05520 [CAI8774446.1]
  DAPPPG215_05220 (BcsA) [CAI8771193.1]
  DAPPPG215_05455 [CAI8773680.1]
  DAPPPG215_11425 [CAI8837409.1]
  DAPPPG215_11405 [CAI8837150.1]
  DAPPPG215_06190 (Alg8) [CAI8781644.1]
  DAPPPG215_16425 (BcsA) [CAI8889479.1]
  DAPPPG215_25475 [CAI8976293.1]
  DAPPPG215_25810 [CAI8979296.1]
  DAPPPG215_19135 [CAI8916525.1]
GT2+GT2
  DAPPPG215_05465 [CAI8773805.1]
  DAPPPG215_05495 [CAI8774159.1]
  DAPPPG215_19140 [CAI8916581.1]
  DAPPPG215_19275 [CAI8917906.1]
GT4
  DAPPPG215_10980 [CAI8832641.1]
  DAPPPG215_10970 (RfaB) [CAI8832520.1]
  DAPPPG215_05885 [CAI8778303.1]
  DAPPPG215_10965 [CAI8832461.1]
  DAPPPG215_11385 (fragment) [CAI8836865.1]
  DAPPPG215_11400 [CAI8837083.1]
  DAPPPG215_11395 [CAI8837018.1]
  DAPPPG215_24880 (RfaB) [CAI8971019.1]
  DAPPPG215_13930 [CAI8864032.1]
  DAPPPG215_24915 (RfaB) [CAI8971318.1]
GT5
  DAPPPG215_12685 (GlgA) [CAI8850772.1]
GT9
  DAPPPG215_24920 (WaaC) [CAI8971367.1]
  DAPPPG215_24925 (WaaF) [CAI8971415.1]
GT19
  DAPPPG215_08010 (LpxB) [CAI8802001.1]
GT28
  DAPPPG215_22620 (MurG) [CAI8950908.1]
GT30
  DAPPPG215_24815 (KdtA) [CAI8970439.1]
GT35
  DAPPPG215_25830 (GlgP) [CAI8979444.1]
GT51
  DAPPPG215_04985 (MrcB) [CAI8768978.1]
  DAPPPG215_01790 (MtgA) [CAI8735470.1]
  DAPPPG215_25665 (MrcA) [CAI8977970.1]
  DAPPPG215_24165 (PbpC) [CAI8964685.1]
GT73
  DAPPPG215_14490 [CAI8869914.1]
GT104
  DAPPPG215_20020 [CAI8925360.1]
GT119
  DAPPPG215_24055 (FtsW) [CAI8963605.1]
  DAPPPG215_22625 (FtsW) [CAI8950956.1]
GTnc
  DAPPPG215_05980 (NfrB) [CAI8779361.1]
  DAPPPG215_12640 (BcsA) [CAI8850230.1]
  DAPPPG215_14770 [CAI8872727.1]
  DAPPPG215_24865 (RfaB) [CAI8970874.1]
PL1
  DAPPPG215_22065 [CAI8945607.1]
  DAPPPG215_21235 [CAI8937763.1]
PL3
  DAPPPG215_06840 [CAI8788886.1]
PL5
  DAPPPG215_06160 (AlgL) [CAI8781291.1]
PL7
  DAPPPG215_10620 [CAI8828800.1]
  DAPPPG215_24985 [CAI8971955.1]
CE4
  DAPPPG215_10395 (Cda1) [CAI8826250.1]
CE11
  DAPPPG215_22590 (LpxC) [CAI8950654.1]
AA10
  DAPPPG215_13510 [CAI8859541.1]
CBM48+GH13
  DAPPPG215_12680 (TreZ) [CAI8850711.1]
  DAPPPG215_14515 (GlgB) [CAI8870172.1]
  DAPPPG215_12660 (GlgX) [CAI8850461.1]
CBM50
  DAPPPG215_08095 (NlpD) [CAI8802989.1]
  DAPPPG215_24665 (LysM) [CAI8968991.1]
  DAPPPG215_28525 (XkdP) [CAI8999394.1]
  DAPPPG215_27475 [CAI8992537.1]
CBMnc+CBMnc
  DAPPPG215_13955 [CAI8864320.1]

Together, these records describe Pseudomonas syringae pv. tomato DAPP-PG 215.